A KEGG organism pathway
Organism: Simiduia litorea (Prokaryotes > Bacteria > other Gammaproteobacteria > Simiduia)
Derived from the reference map by orthology, which does not show that the pathway is active here.
Only part of this genome's gene assignments is listed here.

Reaction sequence 1 (genes listed for only part of it):
1. GTP => 2,5-Diamino-6-(5-phospho-D-ribosylamino)pyrimidin-4(3H)-one. GTP + 4 H2O <=> Formate + 2,5-Diamino-6-(5-phospho-D-ribosylamino)pyrimidin-4(3H)-one + 2 Orthophosphate (R00425, EC 3.5.4.25). Catalysed by GTP cyclohydrolase II: ribA (R50072_34810); 3,4-dihydroxy 2-butanone 4-phosphate synthase / GTP cyclohydrolase II: ribBA (R50072_34870).
2. 2,5-Diamino-6-(5-phospho-D-ribosylamino)pyrimidin-4(3H)-one => 5-Amino-6-(5'-phosphoribosylamino)uracil. 2,5-Diamino-6-(5-phospho-D-ribosylamino)pyrimidin-4(3H)-one + H2O <=> 5-Amino-6-(5'-phosphoribosylamino)uracil + Ammonia (R03459, EC 3.5.4.26). Catalysed by diaminohydroxyphosphoribosylaminopyrimidine deaminase / 5-amino-6-(5-phosphoribosylamino)uracil reductase: ribD (R50072_34890).
3. 5-Amino-6-(5'-phosphoribosylamino)uracil => 5-Amino-6-(5'-phospho-D-ribitylamino)uracil. 5-Amino-6-(5'-phospho-D-ribitylamino)uracil + NADP+ <=> 5-Amino-6-(5'-phosphoribosylamino)uracil + NADPH + H+ (R03458, EC 1.1.1.193). Catalysed by diaminohydroxyphosphoribosylaminopyrimidine deaminase / 5-amino-6-(5-phosphoribosylamino)uracil reductase: ribD.
4. 5-Amino-6-(5'-phospho-D-ribitylamino)uracil => 5-Amino-6-(1-D-ribitylamino)uracil. Reaction R07280.
5. New starting compound: D-Ribulose 5-phosphate => L-3,4-Dihydroxybutan-2-one 4-phosphate. D-Ribulose 5-phosphate <=> L-3,4-Dihydroxybutan-2-one 4-phosphate + Formate (R07281, EC 4.1.99.12). Catalysed by 3,4-dihydroxy 2-butanone 4-phosphate synthase / GTP cyclohydrolase II: ribBA.
6. 5-Amino-6-(1-D-ribitylamino)uracil + L-3,4-Dihydroxybutan-2-one 4-phosphate => 6,7-Dimethyl-8-(D-ribityl)lumazine. 5-Amino-6-(1-D-ribitylamino)uracil + L-3,4-Dihydroxybutan-2-one 4-phosphate <=> 6,7-Dimethyl-8-(D-ribityl)lumazine + 2 H2O + Orthophosphate (R04457, EC 2.5.1.78). Catalysed by 6,7-dimethyl-8-ribityllumazine synthase: ribE (R50072_34860).
7. 6,7-Dimethyl-8-(D-ribityl)lumazine => Riboflavin. Reaction R00066.
8. Riboflavin => FMN. Reaction R00549.
9. FMN => FAD. Reaction R00161.

This pathway is Riboflavin metabolism - Simiduia litorea.
KEGG pathway slio00740
Class: Metabolism > Metabolism of cofactors and vitamins

Modules complete in this genome:
  Riboflavin biosynthesis, plants and bacteria, GTP => riboflavin/FMN/FAD (M00125)
